Organism: Streptomyces paludis. Proteins placed by automatic annotation (unreviewed entries).

Member: tRNA (guanine(46)-N(7))-methyltransferase (EC 2.1.1.33). Genes: trmB (DVK44_14635, A0A345HPW6)
  guanosine(46) in tRNA + S-adenosyl-L-methionine = N(7)-methylguanosine(46) in tRNA + S-adenosyl-L-homocysteine [RHEA:42708]

Pathway: N(7)-methylguanine-tRNA biosynthesis (trna modification) in Streptomyces paludis.
